L-proline biosynthesis in Candida albicans SC5314

Class: Amino-acid biosynthesis. Proteins placed by automatic annotation (unreviewed entries).

Sub-pathway: L-glutamate 5-semialdehyde from L-glutamate
Step 2 of 2: glutamate-5-semialdehyde dehydrogenase (EC 1.2.1.41). Genes: PRO2 (CAALFM_C307220CA, Q5ADR2)
  L-glutamate 5-semialdehyde + phosphate + NADP(+) = L-glutamyl 5-phosphate + NADPH + H(+) [RHEA:19541]

Sub-pathway: L-glutamate 5-semialdehyde from L-ornithine
Step 1 of 1: ornithine aminotransferase (EC 2.6.1.13). Genes: CAR2 (CAALFM_C400160CA, A0A1D8PL14)
  a 2-oxocarboxylate + L-ornithine = L-glutamate 5-semialdehyde + an L-alpha-amino acid [RHEA:13877]

Sub-pathway: L-proline from L-glutamate 5-semialdehyde
Step 1 of 1: pyrroline-5-carboxylate reductase (EC 1.5.1.2). Genes: PRO3 (CAALFM_C400240CA, A0A1D8PKZ7)
  L-proline + NADP(+) = (S)-1-pyrroline-5-carboxylate + NADPH + 2 H(+) [RHEA:14109]
